# Starch and sucrose metabolism - Tenacibaculum mesophilum
KEGG pathway tmp00500
Organism: Tenacibaculum mesophilum (Prokaryotes > Bacteria > Bacteroidota > Tenacibaculum)
The steps and any description are KEGG's general ones. This genome's genes are matched to them by orthology.
Only part of this genome's gene assignments is listed here.
Class: Metabolism > Carbohydrate metabolism

[Reactions]
* ADP-glucose => Amylose. ADP-glucose + Amylose <=> ADP + Amylose (R02421, EC 2.4.1.21). Catalysed by starch synthase: F9Y86_06810.
* D-Glucose 1-phosphate <=> D-Glucose 6-phosphate (R08639, EC 5.4.2.2). Catalysed by phosphoglucomutase: F9Y86_15130.
* D-Glucose 6-phosphate <=> D-Fructose 6-phosphate (R00771, EC 5.3.1.9). Catalysed by glucose-6-phosphate isomerase: F9Y86_08385.
